Pathway: Lipoic acid metabolism - Agromyces soli
KEGG pathway asoi00785
Organism: Agromyces soli (Prokaryotes > Bacteria > Actinomycetota > Agromyces)
Derived from the reference map by orthology, which does not show that the pathway is active here.
Class: Metabolism > Metabolism of cofactors and vitamins

Pyruvate oxidation, pyruvate => acetyl-CoA (module M00307, complete in this genome)
Step 1: Pyruvate + Thiamin diphosphate => 2-(alpha-Hydroxyethyl)thiamine diphosphate. Pyruvate + Thiamin diphosphate <=> 2-(alpha-Hydroxyethyl)thiamine diphosphate + CO2 (R00014, EC 1.2.4.1). Catalysed by pyruvate dehydrogenase E1 component subunit alpha: pdhA (MTP13_15440); pyruvate dehydrogenase E1 component subunit beta: MTP13_15445; pyruvate dehydrogenase E1 component: aceE (MTP13_14650).
Step 2: 2-(alpha-Hydroxyethyl)thiamine diphosphate + Enzyme N6-(lipoyl)lysine <=> [Dihydrolipoyllysine-residue acetyltransferase] S-acetyldihydrolipoyllysine + Thiamin diphosphate (R03270, EC 1.2.4.1). Catalysed by pyruvate dehydrogenase E1 component subunit alpha: pdhA; pyruvate dehydrogenase E1 component subunit beta: MTP13_15445; pyruvate dehydrogenase E1 component: aceE.
Step 3: [Dihydrolipoyllysine-residue acetyltransferase] S-acetyldihydrolipoyllysine => Acetyl-CoA + Enzyme N6-(dihydrolipoyl)lysine. Acetyl-CoA + Enzyme N6-(dihydrolipoyl)lysine <=> CoA + [Dihydrolipoyllysine-residue acetyltransferase] S-acetyldihydrolipoyllysine (R02569, EC 2.3.1.12). Catalysed by pyruvate dehydrogenase E2 component (dihydrolipoyllysine-residue acetyltransferase): sucB (MTP13_14520), MTP13_15450.
Alternative to steps 1-3: Pyruvate => Acetyl-CoA. Pyruvate + CoA + NAD+ <=> Acetyl-CoA + CO2 + NADH + H+ (R00209, EC 1.2.1.104). Catalysed by pyruvate dehydrogenase E1 component subunit alpha: pdhA; pyruvate dehydrogenase E1 component subunit beta: MTP13_15445; pyruvate dehydrogenase E1 component: aceE; dihydrolipoyl dehydrogenase: lpdA (MTP13_14515); pyruvate dehydrogenase E2 component (dihydrolipoyllysine-residue acetyltransferase): sucB, MTP13_15450.
Step 4: Enzyme N6-(dihydrolipoyl)lysine <=> Enzyme N6-(lipoyl)lysine. Enzyme N6-(dihydrolipoyl)lysine + NAD+ <=> Enzyme N6-(lipoyl)lysine + NADH + H+ (R07618, EC 1.8.1.4). Catalysed by dihydrolipoyl dehydrogenase: lpdA.

Lipoic acid biosynthesis, plants and bacteria, octanoyl-ACP => dihydrolipoyl-E2/H (module M00881, complete in this genome)
Step 1: Octanoyl-[acp] => [Lipoyl-carrier protein E2]-N6-octanoyl-L-lysine. Octanoyl-[acp] + Lipoyl-carrier protein E2 <=> [Lipoyl-carrier protein E2]-N6-octanoyl-L-lysine + Acyl-carrier protein (R12427, EC 2.3.1.181). Catalysed by lipoyl(octanoyl) transferase: lipB (MTP13_14530).
Step 2: [Lipoyl-carrier protein E2]-N6-octanoyl-L-lysine => Enzyme N6-(dihydrolipoyl)lysine. [Lipoyl-carrier protein E2]-N6-octanoyl-L-lysine + [Fe-S] cluster scaffold protein carrying a [4Fe-4S]2+ cluster + 2 S-Adenosyl-L-methionine + 2 Reduced [2Fe-2S] ferredoxin + 8 H+ <=> Enzyme N6-(dihydrolipoyl)lysine + [Fe-S] cluster scaffold protein + 2 Hydrogen sulfide + 4 Fe2+ + 2 L-Methionine + 2 5'-Deoxyadenosine + 2 Oxidized [2Fe-2S] ferredoxin (R12423, EC 2.8.1.8). Catalysed by lipoyl synthase: lipA (MTP13_14535).
Step 3: From the substrate of step 1: Octanoyl-[acp] => [Glycine cleavage system H]-N6-octanoyl-L-lysine. Octanoyl-[acp] + Glycine cleavage system H <=> [Glycine cleavage system H]-N6-octanoyl-L-lysine + Acyl-carrier protein (R12428, EC 2.3.1.181). Catalysed by lipoyl(octanoyl) transferase: lipB.
Step 4: [Glycine cleavage system H]-N6-octanoyl-L-lysine => Dihydrolipoylprotein. [Glycine cleavage system H]-N6-octanoyl-L-lysine + [Fe-S] cluster scaffold protein carrying a [4Fe-4S]2+ cluster + 2 S-Adenosyl-L-methionine + 2 Reduced [2Fe-2S] ferredoxin + 8 H+ <=> Dihydrolipoylprotein + [Fe-S] cluster scaffold protein + 2 Hydrogen sulfide + 4 Fe2+ + 2 L-Methionine + 2 5'-Deoxyadenosine + 2 Oxidized [2Fe-2S] ferredoxin (R12424, EC 2.8.1.8). Catalysed by lipoyl synthase: lipA.

Glycine cleavage system (module M00621, complete in this genome)
Step 1: Glycine + Lipoylprotein <=> [Protein]-S8-aminomethyldihydrolipoyllysine + CO2 (R03425, EC 1.4.4.2). Catalysed by glycine cleavage system P protein (glycine dehydrogenase): gcvP (MTP13_11360); glycine cleavage system P protein (glycine dehydrogenase) subunit 1: gcvPA (MTP13_10495); glycine cleavage system P protein (glycine dehydrogenase) subunit 2: gcvPB (MTP13_10500).
Step 2: [Protein]-S8-aminomethyldihydrolipoyllysine + Tetrahydrofolate <=> Dihydrolipoylprotein + 5,10-Methylenetetrahydrofolate + Ammonia (R04125, EC 2.1.2.10). Catalysed by glycine cleavage system T protein (aminomethyltransferase): gcvT (MTP13_11350).
Step 3: Dihydrolipoylprotein <=> Lipoylprotein. Dihydrolipoylprotein + NAD+ <=> Lipoylprotein + NADH + H+ (R03815, EC 1.8.1.4). Catalysed by dihydrolipoyl dehydrogenase: lpdA.
Step 4: From the substrate of step 2: Glycine + Tetrahydrofolate => Ammonia + 5,10-Methylenetetrahydrofolate. Glycine + Tetrahydrofolate + NAD+ <=> 5,10-Methylenetetrahydrofolate + Ammonia + CO2 + NADH + H+ (R01221, EC 1.4.1.27). Catalysed by glycine cleavage system P protein (glycine dehydrogenase): gcvP; glycine cleavage system P protein (glycine dehydrogenase) subunit 1: gcvPA; glycine cleavage system P protein (glycine dehydrogenase) subunit 2: gcvPB; dihydrolipoyl dehydrogenase: lpdA; glycine cleavage system T protein (aminomethyltransferase): gcvT; glycine cleavage system H protein: gcvH (MTP13_11355).

Further reactions
Links Enzyme N6-(dihydrolipoyl)lysine + 2-Methylpropanoyl-CoA and [Dihydrolipoyllysine-residue (2-methylpropanoyl)transferase] S-(2-methylpropanoyl)dihydrolipoyllysine. 2-Methylpropanoyl-CoA + Enzyme N6-(dihydrolipoyl)lysine <=> CoA + [Dihydrolipoyllysine-residue (2-methylpropanoyl)transferase] S-(2-methylpropanoyl)dihydrolipoyllysine (R02662, EC 2.3.1.168). Catalysed by 2-oxoisovalerate dehydrogenase E2 component (dihydrolipoyl transacylase): MTP13_04940, MTP13_14010, MTP13_16055.
Links Enzyme N6-(dihydrolipoyl)lysine + (S)-2-Methylbutanoyl-CoA and [Dihydrolipoyllysine-residue (2-methylpropanoyl)transferase] S-(2-methylbutanoyl)dihydrolipoyllysine. (S)-2-Methylbutanoyl-CoA + Enzyme N6-(dihydrolipoyl)lysine <=> CoA + [Dihydrolipoyllysine-residue (2-methylpropanoyl)transferase] S-(2-methylbutanoyl)dihydrolipoyllysine (R03174, EC 2.3.1.168). Catalysed by 2-oxoisovalerate dehydrogenase E2 component (dihydrolipoyl transacylase): MTP13_04940, MTP13_14010, MTP13_16055.
Links Enzyme N6-(dihydrolipoyl)lysine + 3-Methylbutanoyl-CoA and [Dihydrolipoyllysine-residue (2-methylpropanoyl)transferase] S-(3-methylbutanoyl)dihydrolipoyllysine. 3-Methylbutanoyl-CoA + Enzyme N6-(dihydrolipoyl)lysine <=> CoA + [Dihydrolipoyllysine-residue (2-methylpropanoyl)transferase] S-(3-methylbutanoyl)dihydrolipoyllysine (R04097, EC 2.3.1.168). Catalysed by 2-oxoisovalerate dehydrogenase E2 component (dihydrolipoyl transacylase): MTP13_04940, MTP13_14010, MTP13_16055.
2-Oxoglutarate + Thiamin diphosphate => 3-Carboxy-1-hydroxypropyl-ThPP. 2-Oxoglutarate + Thiamin diphosphate <=> 3-Carboxy-1-hydroxypropyl-ThPP + CO2 (R00621, EC 1.2.4.2). Catalysed by multifunctional 2-oxoglutarate metabolism enzyme: MTP13_16930.
3-Carboxy-1-hydroxypropyl-ThPP + Enzyme N6-(lipoyl)lysine <=> [Dihydrolipoyllysine-residue succinyltransferase] S-succinyldihydrolipoyllysine + Thiamin diphosphate (R03316, EC 1.2.4.2). Catalysed by multifunctional 2-oxoglutarate metabolism enzyme: MTP13_16930.
Links Thiamin diphosphate + 3-Methyl-2-oxobutanoic acid and 2-Methyl-1-hydroxypropyl-ThPP. 3-Methyl-2-oxobutanoic acid + Thiamin diphosphate <=> 2-Methyl-1-hydroxypropyl-ThPP + CO2 (R07599, EC 1.2.4.4). Catalysed by 2-oxoisovalerate dehydrogenase E1 component subunit alpha: MTP13_04930, pdhA (MTP13_14020), pdhA (MTP13_16065); 2-oxoisovalerate dehydrogenase E1 component subunit beta: MTP13_04935, MTP13_14015, MTP13_16060.
Links 2-Methyl-1-hydroxypropyl-ThPP + Enzyme N6-(lipoyl)lysine and Thiamin diphosphate + [Dihydrolipoyllysine-residue (2-methylpropanoyl)transferase] S-(2-methylpropanoyl)dihydrolipoyllysine. 2-Methyl-1-hydroxypropyl-ThPP + Enzyme N6-(lipoyl)lysine <=> [Dihydrolipoyllysine-residue (2-methylpropanoyl)transferase] S-(2-methylpropanoyl)dihydrolipoyllysine + Thiamin diphosphate (R07600, EC 1.2.4.4). Catalysed by 2-oxoisovalerate dehydrogenase E1 component subunit alpha: MTP13_04930, pdhA; 2-oxoisovalerate dehydrogenase E1 component subunit beta: MTP13_04935, MTP13_14015, MTP13_16060.
Links Thiamin diphosphate + 4-Methyl-2-oxopentanoate and 3-Methyl-1-hydroxybutyl-ThPP. 4-Methyl-2-oxopentanoate + Thiamin diphosphate <=> 3-Methyl-1-hydroxybutyl-ThPP + CO2 (R07601, EC 1.2.4.4). Catalysed by 2-oxoisovalerate dehydrogenase E1 component subunit alpha: MTP13_04930, pdhA; 2-oxoisovalerate dehydrogenase E1 component subunit beta: MTP13_04935, MTP13_14015, MTP13_16060.
Links 3-Methyl-1-hydroxybutyl-ThPP + Enzyme N6-(lipoyl)lysine and Thiamin diphosphate + [Dihydrolipoyllysine-residue (2-methylpropanoyl)transferase] S-(3-methylbutanoyl)dihydrolipoyllysine. 3-Methyl-1-hydroxybutyl-ThPP + Enzyme N6-(lipoyl)lysine <=> [Dihydrolipoyllysine-residue (2-methylpropanoyl)transferase] S-(3-methylbutanoyl)dihydrolipoyllysine + Thiamin diphosphate (R07602, EC 1.2.4.4). Catalysed by 2-oxoisovalerate dehydrogenase E1 component subunit alpha: MTP13_04930, pdhA; 2-oxoisovalerate dehydrogenase E1 component subunit beta: MTP13_04935, MTP13_14015, MTP13_16060.
Links Thiamin diphosphate + (S)-3-Methyl-2-oxopentanoic acid and 2-Methyl-1-hydroxybutyl-ThPP. (S)-3-Methyl-2-oxopentanoic acid + Thiamin diphosphate <=> 2-Methyl-1-hydroxybutyl-ThPP + CO2 (R07603, EC 1.2.4.4). Catalysed by 2-oxoisovalerate dehydrogenase E1 component subunit alpha: MTP13_04930, pdhA; 2-oxoisovalerate dehydrogenase E1 component subunit beta: MTP13_04935, MTP13_14015, MTP13_16060.
Links 2-Methyl-1-hydroxybutyl-ThPP + Enzyme N6-(lipoyl)lysine and Thiamin diphosphate + [Dihydrolipoyllysine-residue (2-methylpropanoyl)transferase] S-(2-methylbutanoyl)dihydrolipoyllysine. 2-Methyl-1-hydroxybutyl-ThPP + Enzyme N6-(lipoyl)lysine <=> [Dihydrolipoyllysine-residue (2-methylpropanoyl)transferase] S-(2-methylbutanoyl)dihydrolipoyllysine + Thiamin diphosphate (R07604, EC 1.2.4.4). Catalysed by 2-oxoisovalerate dehydrogenase E1 component subunit alpha: MTP13_04930, pdhA; 2-oxoisovalerate dehydrogenase E1 component subunit beta: MTP13_04935, MTP13_14015, MTP13_16060.
[Dihydrolipoyllysine-residue succinyltransferase] S-succinyldihydrolipoyllysine => Succinyl-CoA + Enzyme N6-(dihydrolipoyl)lysine. Succinyl-CoA + Enzyme N6-(dihydrolipoyl)lysine <=> CoA + [Dihydrolipoyllysine-residue succinyltransferase] S-succinyldihydrolipoyllysine (R02570, EC 2.3.1.61). Catalysed by multifunctional 2-oxoglutarate metabolism enzyme: MTP13_16930.
(R)-Lipoate => Lipoyl-AMP. ATP + (R)-Lipoate <=> Diphosphate + Lipoyl-AMP (R07770, EC 6.3.1.20). Catalysed by lipoate---protein ligase: MTP13_03325.
Octanoic acid => [Lipoyl-carrier protein E2]-N6-octanoyl-L-lysine. ATP + Octanoic acid + Lipoyl-carrier protein E2 <=> [Lipoyl-carrier protein E2]-N6-octanoyl-L-lysine + AMP + Diphosphate (R12429, EC 6.3.1.20). Catalysed by lipoate---protein ligase: MTP13_03325.
(R)-Lipoate => Lipoylprotein. ATP + (R)-Lipoate + Glycine cleavage system H <=> Lipoylprotein + AMP + Diphosphate (R12433, EC 6.3.1.20). Catalysed by lipoate---protein ligase: MTP13_03325.
Dihydrolipoate => Dihydrolipoyl-AMP. ATP + Dihydrolipoate <=> Dihydrolipoyl-AMP + Diphosphate (R12434). Catalysed by lipoate---protein ligase: MTP13_03325.
(R)-Lipoate => Enzyme N6-(lipoyl)lysine. ATP + (R)-Lipoate + Lipoyl-carrier protein E2 <=> Enzyme N6-(lipoyl)lysine + AMP + Diphosphate (R12449, EC 6.3.1.20). Catalysed by lipoate---protein ligase: MTP13_03325.

Modules complete in this genome
Glycine cleavage system (M00621)
Pyruvate oxidation, pyruvate => acetyl-CoA (M00307)
Lipoic acid biosynthesis, plants and bacteria, octanoyl-ACP => dihydrolipoyl-E2/H (M00881)
